Mismatch repair - Entamoeba dispar
KEGG pathway edi03430
Organism: Entamoeba dispar (Eukaryotes > Protists > Amoebozoa > Entamoeba)
Projected from a reference pathway through KEGG orthologs, so not all of it need apply to this organism.
Class: Genetic Information Processing > Replication and repair

[Genes]
EDI_237740: DNA mismatch repair protein pms2 [K10858]
EDI_002010: DNA mismatch repair protein mlh1 [K08734]
EDI_272020: hypothetical protein [K08737]
EDI_226120: DNA mismatch repair protein MsH2 [K08735]
EDI_294890: DNA mismatch repair protein MSH2 [K08735]
EDI_036790: replication factor C large subunit [K10754]
EDI_284960: replication factor C subunit [K10755]
EDI_240710: replication factor C subunit [K10755]
EDI_335770: replication factor C subunit [K10756]
EDI_206280: replication factor C subunit [K10756]
EDI_037120: replication factor C subunit [K10756]
EDI_256030: hypothetical protein [K10756]
EDI_260640: replication factor C subunit [K10756]
EDI_157510: proliferating cell nuclear antigen [K04802]
EDI_032570: exodeoxyribonuclease [K10746; EC 3.1.-.-]
EDI_247690: exonuclease [K10746; EC 3.1.-.-]
EDI_247570: exonuclease [K10746; EC 3.1.-.-]
EDI_008110: replication protein A 70 kDa DNA-binding subunit [K07466]
EDI_244370: DNA polymerase delta catalytic subunit [K02327; EC 2.7.7.7]
EDI_025100: DNA polymerase delta small subunit [K02328]
EDI_119070: hypothetical protein [K02328]
EDI_053700: DNA ligase [K10747; EC 6.5.1.1, 6.5.1.6, 6.5.1.7]
